Fatty acid biosynthesis in Sporomusa ovata

Class: Lipid metabolism. Proteins placed by automatic annotation (unreviewed entries).

Member: beta-ketoacyl-[acyl-carrier-protein] synthase III (EC 2.3.1.180); branched-chain beta-ketoacyl-[acyl-carrier-protein] synthase (EC 2.3.1.300). Genes: fabH (SpAn4DRAFT_3916, A0A0U1KVK2), fabH (SpAn4DRAFT_0455, A0A0U1L4F6)
  malonyl-[ACP] + acetyl-CoA + H(+) = 3-oxobutanoyl-[ACP] + CO2 + CoA [RHEA:12080]
  2-methylpropanoyl-CoA + malonyl-[ACP] + H(+) = 4-methyl-3-oxopentanoyl-[ACP] + CO2 + CoA [RHEA:42268]
  3-methylbutanoyl-CoA + malonyl-[ACP] + H(+) = 5-methyl-3-oxohexanoyl-[ACP] + CO2 + CoA [RHEA:42272]
  (2S)-2-methylbutanoyl-CoA + malonyl-[ACP] + H(+) = (4S)-4-methyl-3-oxohexanoyl-[ACP] + CO2 + CoA [RHEA:42276]
Member: 3-oxoacyl-[acyl-carrier-protein] reductase (EC 1.1.1.100). Genes: SpAn4DRAFT_3919 (A0A0U1KXL5)
  a (3R)-hydroxyacyl-[ACP] + NADP(+) = a 3-oxoacyl-[ACP] + NADPH + H(+) [RHEA:17397]
Member: beta-ketoacyl-[acyl-carrier-protein] synthase I (EC 2.3.1.41); beta-ketoacyl-[acyl-carrier-protein] synthase II (EC 2.3.1.179). Genes: SpAn4DRAFT_3922 (A0A0U1KVF1)
  a fatty acyl-[ACP] + malonyl-[ACP] + H(+) = a 3-oxoacyl-[ACP] + holo-[ACP] + CO2 [RHEA:22836]
  (9Z)-hexadecenoyl-[ACP] + malonyl-[ACP] + H(+) = 3-oxo-(11Z)-octadecenoyl-[ACP] + holo-[ACP] + CO2 [RHEA:55040]
Other members. Genes: SpAn4DRAFT_1976 (A0A0U1KU84), acpP (SpAn4DRAFT_3920, A0A0U1KVW0)
